Phospholipid metabolism in Microvirga aerophila

Class: Lipid metabolism. Proteins placed by automatic annotation (unreviewed entries).

Member: acyl phosphate:glycerol-3-phosphate acyltransferase (EC 2.3.1.275). Genes: plsY (MAE02_09780, A0A512BMV8)
  an acyl phosphate + sn-glycerol 3-phosphate = a 1-acyl-sn-glycero-3-phosphate + phosphate [RHEA:34075]
Member: phosphate acyltransferase (EC 2.3.1.274). Genes: plsX (MAE02_47530, A0A512BYZ6)
  a fatty acyl-[ACP] + phosphate = an acyl phosphate + holo-[ACP] [RHEA:42292]
